A KEGG organism pathway
Organism: Streptomyces tubercidicus (Prokaryotes > Bacteria > Actinomycetota > Streptomyces)
Derived from the reference map by orthology, which does not show that the pathway is active here.

Reactions
* Daidzin => Daidzein. Daidzin + H2O <=> Daidzein + beta-D-Glucose (R13051, EC 3.2.1.21). Catalysed by beta-glucosidase: STRTU_004935; beta-glucosidase: STRTU_004810.
* Genistin => Genistein. Genistin + H2O <=> Genistein + beta-D-Glucose (R13052, EC 3.2.1.21). Catalysed by beta-glucosidase: STRTU_004935; beta-glucosidase: STRTU_004810.
* Isoquercitrin => Quercetin. Isoquercitrin + H2O <=> Quercetin + beta-D-Glucose (R13065, EC 3.2.1.21). Catalysed by beta-glucosidase: STRTU_004935; beta-glucosidase: STRTU_004810.
* Naringenin 7-O-beta-D-glucoside => Naringenin. Naringenin 7-O-beta-D-glucoside + H2O <=> Naringenin + beta-D-Glucose (R13081, EC 3.2.1.21). Catalysed by beta-glucosidase: STRTU_004935; beta-glucosidase: STRTU_004810.

The pathway described above: Degradation of flavonoids - Streptomyces tubercidicus
KEGG pathway stud00946
Class: Metabolism > Biosynthesis of other secondary metabolites
